Protoheme biosynthesis in Pseudomonas guineae

Class: Porphyrin-containing compound metabolism. Proteins placed by automatic annotation (unreviewed entries).

Sub-pathway: protoheme from protoporphyrin-IX
Step 1 of 1: protoporphyrin ferrochelatase (EC 4.98.1.1); coproporphyrin ferrochelatase (EC 4.99.1.9). Genes: hemH (SAMN05216206_3712, A0A1I3PIS7)
  heme b + 2 H(+) = protoporphyrin IX + Fe(2+) [RHEA:22584]
  Fe-coproporphyrin III + 2 H(+) = coproporphyrin III + Fe(2+) [RHEA:49572]

Not placed at a step:
Other members. Genes: SAMN05216206_1787 (A0A1I3G4K8)
